Pathway: DNA replication - Candidatus Thiothrix singaporensis
KEGG pathway this03030
Organism: Candidatus Thiothrix singaporensis (Prokaryotes > Bacteria > other Gammaproteobacteria > Thiothrix)
Genes are placed on KEGG's reference pathway by orthology. The organism may not use every step.
Class: Genetic Information Processing > Replication and repair

A complex network of interacting proteins and enzymes is required for DNA replication. Generally, DNA replication follows a multistep enzymatic pathway. At the DNA replication fork, a DNA helicase (DnaB or MCM complex) precedes the DNA synthetic machinery and unwinds the duplex parental DNA in cooperation with the SSB or RPA. On the leading strand, replication occurs continuously in a 5 to 3 direction, whereas on the lagging strand, DNA replication occurs discontinuously by synthesis and joining of short Okazaki fragments. In prokaryotes, the leading strand replication apparatus consists of a DNA polymerase (pol III core), a sliding clamp (beta), and a clamp loader (gamma delta complex). The DNA primase (DnaG) is needed to form RNA primers. Normally, during replication of the lagging-strand DNA template, an RNA primer is removed either by an RNase H or by the 5 to 3 exonuclease activity of DNA pol I, and the DNA ligase joins the Okazaki fragments. In eukaryotes, three DNA polymerases (alpha, delta, and epsilon) have been identified. DNA primase forms a permanent complex with DNA polymerase alpha. PCNA and RFC function as a clamp and a clamp loader. FEN 1 and RNase H1 remove the RNA from the Okazaki fragments and DNA ligase I joins the DNA.

Genes:
* HZT40_17535: 3'-5' exonuclease [K02342; EC 2.7.7.7]
* dnaQ (HZT40_02170): DNA polymerase III subunit epsilon [K02342; EC 2.7.7.7]
* HZT40_10840: 3'-5' exonuclease [K02342; EC 2.7.7.7]
* dnaE (HZT40_05805): DNA polymerase III subunit alpha [K02337; EC 2.7.7.7]
* holB (HZT40_06820): DNA polymerase III subunit delta' [K02341; EC 2.7.7.7]
* holA (HZT40_05330): DNA polymerase III subunit delta [K02340; EC 2.7.7.7]
* HZT40_09695: DNA polymerase III subunit chi [K02339; EC 2.7.7.7]
* dnaB (HZT40_12265): replicative DNA helicase [K02314; EC 5.6.2.3]
* HZT40_11400: DNA primase [K02316; EC 2.7.7.101]
* ssb (HZT40_06565): single-stranded DNA-binding protein [K03111]
* ssb (HZT40_11335): single-stranded DNA-binding protein [K03111]
* rnhB (HZT40_05780): ribonuclease HII [K03470; EC 3.1.26.4]
* polA (HZT40_20020): DNA polymerase I [K02335; EC 2.7.7.7]
* ligA (HZT40_06070): NAD-dependent DNA ligase LigA [K01972; EC 6.5.1.2]
* HZT40_04255: hypothetical protein [K04802]
